Cytoskeleton organisation > endoplasmic reticulum-cytoskeleton-plasma membrane interface > contact site protein (VAP27)
Beta vulgaris, MapMan bin assignment (PLAZA 5.0)

Identifier: 20.7.1
Parent bin: Cytoskeleton organisation > endoplasmic reticulum-cytoskeleton-plasma membrane interface

Genes assigned to this bin (6):
EL10Ac3g05839, EL10Ac5g12287, EL10Ac1g00839, EL10Ac5g13075, EL10Ac1g00577, EL10Ac1g00842
